Acetyl-CoA biosynthesis in Tritonibacter multivorans

Class: Metabolic intermediate biosynthesis. Proteins placed by automatic annotation (unreviewed entries).

Sub-pathway: acetyl-CoA from acetate
Step 1 of 2: acetate kinase (EC 2.7.2.1). Genes: ackA (TRM7557_00920, A0A0P1G3R2)
  acetate + ATP = acetyl phosphate + ADP [RHEA:11352]
